Pyridoxal phosphate biosynthesis in Candidatus Sulfidibacterium hydrothermale

Genome GCF_020149915.1 (Bacteroidota); 3 of 8 orthologous groups present.

- dxs, Deoxyxylulose-5-phosphate synthase (COG1154; EC 2.2.1.7): LA303_RS12465 (WP_240525707.1, 589 aa)
  D-glyceraldehyde 3-phosphate + pyruvate + H(+) = 1-deoxy-D-xylulose 5-phosphate + CO2
- pdxA, 4-hydroxy-L-threonine phosphate dehydrogenase PdxA (COG1995; EC 1.1.1.262): LA303_RS04985 (WP_240526832.1, 352 aa)
  4-(phosphooxy)-L-threonine + NAD(+) = 3-amino-2-oxopropyl phosphate + CO2 + NADH
- pdxJ, Pyridoxine 5'-phosphate synthase PdxJ (COG0854; EC 2.6.99.2): LA303_RS10235 (WP_240525253.1, 240 aa)
  3-amino-2-oxopropyl phosphate + 1-deoxy-D-xylulose 5-phosphate = pyridoxine 5'-phosphate + phosphate + 2 H2O + H(+)
Not found in this genome: PdxB (COG1052), pdxK (COG2240), pdxH (COG0259), SNZ1 (COG0214), SNZ2 (COG0311)
